Protein homeostasis > proteolysis > serine-type peptidase activities > S8-class protease (subtilisin) families > protease (SBT5)
Zostera marina, MapMan bin assignment (PLAZA 5.0)

Identifier: 19.4.2.1.5
Parent bin: Protein homeostasis > proteolysis > serine-type peptidase activities > S8-class protease (subtilisin) families

Genes assigned to this bin (3):
- Zosma01g42810
- Zosma06g16390
- Zosma03g08890
